Glutathione metabolism in Chryseobacterium pennipullorum

Class: Sulfur metabolism. Proteins placed by automatic annotation (unreviewed entries).

Member: gamma-glutamyltransferase (EC 2.3.2.2); glutathione gamma-glutamate hydrolase (EC 3.4.19.13). Genes: ggt (DRF67_14530, A0A3D9AZL7)
  an N-terminal (5-L-glutamyl)-[peptide] + an alpha-amino acid = 5-L-glutamyl amino acid + an N-terminal L-alpha-aminoacyl-[peptide] [RHEA:23904]
  an S-substituted glutathione + H2O = an S-substituted L-cysteinylglycine + L-glutamate [RHEA:59468]
  glutathione + H2O = L-cysteinylglycine + L-glutamate [RHEA:28807]
